Dimethylallyl diphosphate biosynthesis in Brevibacillus centrosporus

Class: Isoprenoid biosynthesis. Proteins placed by automatic annotation (unreviewed entries).

Sub-pathway: dimethylallyl diphosphate from (2E)-4-hydroxy-3-methylbutenyl diphosphate
Step 1 of 1: 4-hydroxy-3-methylbut-2-enyl diphosphate reductase (EC 1.17.7.4). Genes: ispH (SAMN05518846_11433, A0A1I3ZXR9)
  dimethylallyl diphosphate + 2 oxidized [2Fe-2S]-[ferredoxin] + H2O = (2E)-4-hydroxy-3-methylbut-2-enyl diphosphate + 2 reduced [2Fe-2S]-[ferredoxin] + 2 H(+) [RHEA:24825]
  isopentenyl diphosphate + 2 oxidized [2Fe-2S]-[ferredoxin] + H2O = (2E)-4-hydroxy-3-methylbut-2-enyl diphosphate + 2 reduced [2Fe-2S]-[ferredoxin] + 2 H(+) [RHEA:24488]
